GDP-L-fucose biosynthesis via de novo pathway in Amphiprion percula

Class: Nucleotide-sugar biosynthesis. Proteins placed by automatic annotation (unreviewed entries).

Sub-pathway: GDP-L-fucose from GDP-alpha-D-mannose
Step 1 of 2: GDP-mannose 4,6-dehydratase (EC 4.2.1.47). Genes: ENSAPEG00000017736.1 (A0A3P8TGZ5)
  GDP-alpha-D-mannose = GDP-4-dehydro-alpha-D-rhamnose + H2O [RHEA:23820]

Not placed at a step:
Other members. Genes: ENSAPEG00000017859.1 (A0A3P8TKK0)
